Histidine metabolism in Aliivibrio sp.
Subsystem of Aliivibrio_sp__A20_bc64__testmultiplegenomes_RAST_fbamodel_SEED_model (TheMEMOLab/SalmonMicrobialGenomeAtlas_SMGA), a genome-scale metabolic model of Aliivibrio sp.. It holds 15 reactions and 14 genes.
The model file names no subsystems; reactions are grouped by the subsystem or pathway that their identifiers have in BiGG, VMH, KEGG or MetaCyc, so a group may be only a fragment of its pathway.

1. 5-Amino-2-oxopentanoate:2-oxoglutarate aminotransferase, EC 2.6.1.9
   2-Oxoglutarate + L-histidinol-phosphate ⇌ L-Glutamate + imidazole acetol-phosphate  (cytosol_0)
   Genes: Aliivibrio_sp._A20_bc64__testmultiplegenomes.RAST.CDS.2394

2. N-Formimino-L-glutamate formiminohydrolase, EC 3.5.3.8
   L-Glutamate + Formamide → H2O + N-Formimino-L-glutamate  (cytosol_0)
   Genes: Aliivibrio_sp._A20_bc64__testmultiplegenomes.RAST.CDS.3666

3. 1 5 phospho D ribosyl ATP diphosphate phospho alpha D ribosyl transferase, EC 2.4.2.17
   ATP + PRPP → PPi + H+ + Phosphoribosyl-ATP  (cytosol_0)
   Genes: Aliivibrio_sp._A20_bc64__testmultiplegenomes.RAST.CDS.2396

4. Phosphoribosyl-ATP pyrophosphohydrolase, EC 3.6.1.31
   H2O + Phosphoribosyl-ATP → PPi + 2 H+ + Phosphoribosyl-AMP  (cytosol_0)
   Genes: Aliivibrio_sp._A20_bc64__testmultiplegenomes.RAST.CDS.2389

5. 1-(5-phospho-D-ribosyl)-AMP 1,6-hydrolase, EC 3.5.4.19
   H2O + Phosphoribosyl-AMP ⇌ phosphoribosylformiminoaicar-phosphate  (cytosol_0)
   Genes: Aliivibrio_sp._A20_bc64__testmultiplegenomes.RAST.CDS.2389

6. N 5 Phospho D ribosylformimino 5 amino 1 5 phospho D ribosyl 4 imidazolecarboxamide ketol isomerase, EC 5.3.1.16
   H+ + phosphoribosylformiminoaicar-phosphate ⇌ phosphoribulosylformimino-AICAR-phosphate  (cytosol_0)
   Genes: Aliivibrio_sp._A20_bc64__testmultiplegenomes.RAST.CDS.2391

7. Imidazole-glycerol-3-phosphate synthase, EC 2.4.2.-, 4.1.3.-, 4.3.2.10
   L-Glutamine + phosphoribulosylformimino-AICAR-phosphate → L-Glutamate + 2 H+ + D-erythro-imidazol-glycerol-phosphate + AICAR  (cytosol_0)
   Genes: Aliivibrio_sp._A20_bc64__testmultiplegenomes.RAST.CDS.2392 or Aliivibrio_sp._A20_bc64__testmultiplegenomes.RAST.CDS.2390

8. D-erythro-1-(Imidazol-4-yl)glycerol 3-phosphate hydro-lyase, EC 4.2.1.19
   D-erythro-imidazol-glycerol-phosphate → H2O + imidazole acetol-phosphate  (cytosol_0)
   Genes: Aliivibrio_sp._A20_bc64__testmultiplegenomes.RAST.CDS.2393

9. L-Histidinol-phosphate phosphohydrolase, EC 3.1.3.15
   H2O + L-histidinol-phosphate → Phosphate + L-Histidinol  (cytosol_0)
   Genes: Aliivibrio_sp._A20_bc64__testmultiplegenomes.RAST.CDS.2393

10. L-Histidinol:NAD+ oxidoreductase, EC 1.1.1.23
   NAD + L-Histidinol ⇌ NADH + H+ + L-Histidinal  (cytosol_0)
   Genes: Aliivibrio_sp._A20_bc64__testmultiplegenomes.RAST.CDS.2395

11. L-Histidinal:NAD+ oxidoreductase, EC 1.1.1.23
   H2O + NAD + L-Histidinal → NADH + 2 H+ + L-Histidine  (cytosol_0)
   Genes: Aliivibrio_sp._A20_bc64__testmultiplegenomes.RAST.CDS.2395

12. L histidine ammonia lyase urocanate forming, EC 4.3.1.3
   L-Histidine → NH3 + Urocanate  (cytosol_0)
   Genes: Aliivibrio_sp._A20_bc64__testmultiplegenomes.RAST.CDS.3668

13. 4,5-Dihydro-4-oxo-5-imidazolepropanoate hydro-lyase, EC 4.2.1.49
   H+ + 4-Imidazolone-5-propanoate ⇌ H2O + Urocanate  (cytosol_0)
   Genes: Aliivibrio_sp._A20_bc64__testmultiplegenomes.RAST.CDS.3667

14. 4-imidazolone-5-propanoate amidohydrolase, EC 3.5.2.7
   H2O + H+ + 4-Imidazolone-5-propanoate → N-Formimino-L-glutamate  (cytosol_0)
   Genes: Aliivibrio_sp._A20_bc64__testmultiplegenomes.RAST.CDS.3665

15. Imidazole acetaldehyde:NAD+ oxidoreductase, EC 1.2.1.3
   H2O + NAD + Imidazole acetaldehyde → NADH + 2 H+ + 4-Imidazoleacetate  (cytosol_0)
   Genes: Aliivibrio_sp._A20_bc64__testmultiplegenomes.RAST.CDS.1621 or Aliivibrio_sp._A20_bc64__testmultiplegenomes.RAST.CDS.2309

Genes: Aliivibrio_sp._A20_bc64__testmultiplegenomes.RAST.CDS.2394, Aliivibrio_sp._A20_bc64__testmultiplegenomes.RAST.CDS.3668, Aliivibrio_sp._A20_bc64__testmultiplegenomes.RAST.CDS.2396, Aliivibrio_sp._A20_bc64__testmultiplegenomes.RAST.CDS.2393, Aliivibrio_sp._A20_bc64__testmultiplegenomes.RAST.CDS.2395, Aliivibrio_sp._A20_bc64__testmultiplegenomes.RAST.CDS.2389, Aliivibrio_sp._A20_bc64__testmultiplegenomes.RAST.CDS.2391, Aliivibrio_sp._A20_bc64__testmultiplegenomes.RAST.CDS.3665, Aliivibrio_sp._A20_bc64__testmultiplegenomes.RAST.CDS.2392, Aliivibrio_sp._A20_bc64__testmultiplegenomes.RAST.CDS.2390, Aliivibrio_sp._A20_bc64__testmultiplegenomes.RAST.CDS.1621, Aliivibrio_sp._A20_bc64__testmultiplegenomes.RAST.CDS.2309, Aliivibrio_sp._A20_bc64__testmultiplegenomes.RAST.CDS.3666, Aliivibrio_sp._A20_bc64__testmultiplegenomes.RAST.CDS.3667